Thiamine diphosphate biosynthesis in Thermosinus carboxydivorans Nor1

Class: Cofactor biosynthesis. Proteins placed by automatic annotation (unreviewed entries).

Sub-pathway: 4-methyl-5-(2-phosphoethyl)-thiazole from 5-(2-hydroxyethyl)-4-methylthiazole
Step 1 of 1: hydroxyethylthiazole kinase (EC 2.7.1.50). Genes: thiM (TcarDRAFT_1125, A1HQB1)
  5-(2-hydroxyethyl)-4-methylthiazole + ATP = 4-methyl-5-(2-phosphooxyethyl)-thiazole + ADP + H(+) [RHEA:24212]

Sub-pathway: thiamine phosphate from 4-amino-2-methyl-5-diphosphomethylpyrimidine and 4-methyl-5-(2-phosphoethyl)-thiazole
Step 1 of 1: thiamine phosphate synthase (EC 2.5.1.3). Genes: thiE (TcarDRAFT_1901, A1HPQ3)
  2-(2-carboxy-4-methylthiazol-5-yl)ethyl phosphate + 4-amino-2-methyl-5-(diphosphooxymethyl)pyrimidine + 2 H(+) = thiamine phosphate + CO2 + diphosphate [RHEA:47848]
  2-[(2R,5Z)-2-carboxy-4-methylthiazol-5(2H)-ylidene]ethyl phosphate + 4-amino-2-methyl-5-(diphosphooxymethyl)pyrimidine + 2 H(+) = thiamine phosphate + CO2 + diphosphate [RHEA:47844]
  4-methyl-5-(2-phosphooxyethyl)-thiazole + 4-amino-2-methyl-5-(diphosphooxymethyl)pyrimidine + H(+) = thiamine phosphate + diphosphate [RHEA:22328]

Sub-pathway: thiamine diphosphate from thiamine phosphate
Step 1 of 1: thiamine-phosphate kinase (EC 2.7.4.16). Genes: thiL (TcarDRAFT_0376, A1HSU1)
  thiamine phosphate + ATP = thiamine diphosphate + ADP [RHEA:15913]

Not placed at a step:
Member: phosphomethylpyrimidine synthase (EC 4.1.99.17). Genes: thiC (TcarDRAFT_2377, A1HNS5)
  5-amino-1-(5-phospho-beta-D-ribosyl)imidazole + S-adenosyl-L-methionine = 4-amino-2-methyl-5-(phosphooxymethyl)pyrimidine + CO + 5'-deoxyadenosine + formate + L-methionine + 3 H(+) [RHEA:24840]
Member: thiazole synthase (EC 2.8.1.10). Genes: thiG (TcarDRAFT_1904, A1HPQ6)
  [ThiS sulfur-carrier protein]-C-terminal-Gly-aminoethanethioate + 2-iminoacetate + 1-deoxy-D-xylulose 5-phosphate = [ThiS sulfur-carrier protein]-C-terminal Gly-Gly + 2-[(2R,5Z)-2-carboxy-4-methylthiazol-5(2H)-ylidene]ethyl phosphate + 2 H2O + H(+) [RHEA:26297]
